Carbohydrate-active enzymes of one genome, by CAZy family (locus or protein name [GenBank protein]).
Glycoside Hydrolases (GH) in 6 proteins; GlycosylTransferases (GT) in 23 proteins

GH3
  L6E24_00435 [UUX92628.1]
GH18
  L6E24_14605 [UUX92542.1]
  L6E24_11365 [UUX91949.1]
  L6E24_02485 [UUX93014.1]
GT1
  L6E24_09605 [UUX91625.1]
GT2
  L6E24_05300 [UUX93533.1]
  L6E24_02100 (AglJ) [UUX92942.1]
  L6E24_12865 [UUX92228.1]
  L6E24_12900 [UUX92235.1]
  L6E24_10640 [UUX91814.1]
  L6E24_12980 [UUX92246.1]
  L6E24_08010 [UUX91325.1]
  L6E24_09675 [UUX91639.1]
  L6E24_10880 [UUX91859.1]
  L6E24_10595 [UUX91806.1]
  L6E24_09830 [UUX91668.1]
  L6E24_07645 [UUX91254.1]
GT4
  L6E24_12885 [UUX92232.1]
  L6E24_09780 [UUX91659.1]
  L6E24_10610 (fragment) [UUX91808.1]
  L6E24_10620 [UUX91810.1]
  L6E24_09945 (fragment) [UUX91690.1]
  L6E24_10615 [UUX91809.1]
  L6E24_12970 [UUX92244.1]
  L6E24_12890 [UUX92233.1]
GT66
  L6E24_07635 [UUX91252.1]
GT84+GH189+GH94
  L6E24_06120 [UUX93689.1]

Together, these records describe Methanoplanus endosymbiosus DSM 3599.